Organism: Asanoa hainanensis. Proteins placed by automatic annotation (unreviewed entries).

Member. Genes: SAMN05421812_1244 (A0A239PFE3)
  a CDP-1,2-diacyl-sn-glycerol + 1D-myo-inositol 3-phosphate = a 1,2-diacyl-sn-glycero-3-phospho-(1D-myo-inositol-3-phosphate) + CMP + H(+) [RHEA:60504]
  1,2-di-(9Z-octadecenoyl)-sn-glycero-3-cytidine-5'-diphosphate + 1D-myo-inositol 3-phosphate = 1,2-di-(9Z-octadecenoyl)-sn-glycero-3-phospho-(1D-myo-inositol-3-phosphate) + CMP + H(+) [RHEA:61216]

Pathway: phosphatidylinositol phosphate biosynthesis (phospholipid metabolism) in Asanoa hainanensis.
